One subsystem of 2041840.3 (emmamglass/ProbioticsAndWomensHealth), a genome-scale metabolic model of Galactobacillus timonensis: 6 reactions and 7 genes.
The model file names no subsystems; reactions are grouped by the subsystem or pathway that their identifiers have in BiGG, VMH, KEGG or MetaCyc, so a group may be only a fragment of its pathway.
Gene identifiers with a prefix, such as afn:Acfer_1764, appear to be sequence matches in KEGG and can belong to other species.

- D-Malate + NAD ⇌ NADH + CO2 + Pyruvate in the cytosol. (R)-Malate:NAD+ oxidoreductase (decarboxylating) (EC 1.1.1.83), encoded by afn:Acfer_1764.
- Butyrate + ATP ⇌ Butanoylphosphate + ADP in the cytosol. Atp:Butanoate 1-Phosphotransferase (EC 2.7.2.7), encoded by ols:Olsu_0527.
- Phosphate + Butyryl-CoA ⇌ Butanoylphosphate + CoA in the cytosol. Butanoyl-Coa:Phosphate Butanoyltransferase (EC 2.3.1.19), encoded by bpb:bpr_I2324.
- Butanal + NADH + H+ ⇌ n-Butanol + NAD in the cytosol. rxn02527 (EC 1.1.1.-), encoded by ebm:SG0102_12710 or abao:BEQ56_01735 or csq:CSCA_2937.
- NADPH + H+ + Butanal ⇌ NADP + n-Butanol in the cytosol. ENZRXN-201-RXN (EC 1.1.1.-), encoded by ebm:SG0102_12710 or abao:BEQ56_01735 or csq:CSCA_2937.
- 4-Hydroxybutanoate + Acetyl-CoA ⇌ 4-Hydroxybutyryl-CoA + Acetate in the cytosol. RXN-8889 (EC 2.8.3.-), encoded by arf:AR1Y2_2846.

Subsystem: Butanoate metabolism